Polypeptide chain elongation in Helobdella robusta

Class: Protein biosynthesis. Proteins placed by automatic annotation (unreviewed entries).

Other members. Genes: 20195486 (T1EFY4)
